N-acetylneuraminate degradation in Ornithinibacillus caprae

Class: Amino-sugar metabolism. Proteins placed by automatic annotation (unreviewed entries).

Sub-pathway: D-fructose 6-phosphate from N-acetylneuraminate
Step 3 of 5: N-acylglucosamine-6-phosphate 2-epimerase (EC 5.1.3.9). Genes: nanE (GMD78_03145, A0A6N8FH54)
  an N-acyl-D-glucosamine 6-phosphate = an N-acyl-D-mannosamine 6-phosphate [RHEA:23932]
Step 5 of 5: glucosamine-6-phosphate deaminase (EC 3.5.99.6). Genes: nagB (GMD78_11895, A0A6N8FK39)
  alpha-D-glucosamine 6-phosphate + H2O = beta-D-fructose 6-phosphate + NH4(+) [RHEA:12172]
